One subsystem of Gut microbiome atlas model msp_1271, a genome-scale metabolic model of unclassified Ruminococcus (metagenomic species pangenome msp_1271): 12 reactions.
The model file names no subsystems; reactions are grouped by the subsystem or pathway that their identifiers have in BiGG, VMH, KEGG or MetaCyc, so a group may be only a fragment of its pathway.

1. 5-Aminolevulinate hydro-lyase(adding 5-aminolevulinate and, EC 4.2.1.24
   2 5-Aminolevulinate → 2 H2O + H+ + Porphobilinogen  (cytosol)

2. Porphobilinogen ammonia-lyase (polymerizing), EC 2.5.1.61, 4.3.1.8
   H2O + 4 Porphobilinogen → 4 NH3 + Hydroxymethylbilane  (cytosol)

3. Hydroxymethylbilane hydro-lyase(cyclizing), EC 4.2.1.75
   Hydroxymethylbilane ⇌ H2O + UroporphyrinogenIII  (cytosol)

4. Protoporphyrin ferro-lyase, EC 4.99.1.1
   Protoporphyrin + Fe2+ → Heme + 2 H+  (cytosol)

5. (S)-4-Amino-5-oxopentanoate 4,5-aminomutase, EC 5.4.3.8
   5-Aminolevulinate ⇌ L-Glutamate1-semialdehyde  (cytosol)

6. L-glutamate-semialdehyde: NADP+, EC 1.2.1.70
   NADPH + H+ + L-Glutamyl-tRNA-Glu ⇌ NADP + L-Glutamate1-semialdehyde + tRNA-Glu  (cytosol)

7. L-Glutamate:tRNA(Glu) ligase (AMP-forming), EC 6.1.1.17, 6.1.1.24
   ATP + L-Glutamate + H+ + tRNA-Glu → PPi + AMP + L-Glutamyl-tRNA-Glu  (cytosol)

8. Precorrin 8X 11,12-methylmutase, EC 5.4.1.2
   H+ + Precorrin 8 ⇌ Hydrogenobyrinate  (cytosol)

9. rxn06887, EC 6.3.5.9
   2 H2O + 2 ATP + 2 L-Glutamine + Hydrogenobyrinate ⇌ 2 ADP + 2 Phosphate + 2 L-Glutamate + 2 H+ + Hydrogenobyrinate diamide  (cytosol)

10. rxn06979, EC 6.3.1.-
   2 H2O + 2 ATP + 2 L-Glutamine + Cobyrinate ⇌ 2 ADP + 2 Phosphate + 2 L-Glutamate + 2 H+ + Cob(II)yrinate diamide  (cytosol)

11. precorrin-8X methylmutase, EC 5.4.1.2
   Cobalt-precorrin 8 ⇌ Cobyrinate  (cytosol)

12. L-threonine-O-3-phosphate carboxy-lyase, EC 4.1.1.81
   H+ + L-Threonine phosphate → CO2 + (R)-1-Aminopropan-2-yl phosphate  (cytosol)

Subsystem: Porphyrin and chlorophyll metabolism